Tetrahydrofolate biosynthesis in Klenkia marina

Class: Cofactor biosynthesis. Proteins placed by automatic annotation (unreviewed entries).

Sub-pathway: 2-amino-4-hydroxy-6-hydroxymethyl-7,8-dihydropteridine diphosphate from 7,8-dihydroneopterin triphosphate
Step 3 of 4: dihydroneopterin aldolase (EC 4.1.2.25). Genes: SAMN03159343_0651 (A0A1G4XDU1)
  7,8-dihydroneopterin = 6-hydroxymethyl-7,8-dihydropterin + glycolaldehyde [RHEA:10540]
Step 4 of 4: 2-amino-4-hydroxy-6-hydroxymethyldihydropteridine diphosphokinase (EC 2.7.6.3). Genes: SAMN03159343_0650 (A0A1G4XDP8)
  6-hydroxymethyl-7,8-dihydropterin + ATP = (7,8-dihydropterin-6-yl)methyl diphosphate + AMP + H(+) [RHEA:11412]

Sub-pathway: 7,8-dihydrofolate from 2-amino-4-hydroxy-6-hydroxymethyl-7,8-dihydropteridine diphosphate and 4-aminobenzoate
Step 1 of 2: dihydropteroate synthase (EC 2.5.1.15). Genes: SAMN03159343_0652 (A0A1G4XDR0)
  (7,8-dihydropterin-6-yl)methyl diphosphate + 4-aminobenzoate = 7,8-dihydropteroate + diphosphate [RHEA:19949]

Not placed at a step:
Other members. Genes: SAMN03159343_3995 (A0A1G4Z220)
